CTP biosynthesis via de novo pathway in Candidatus Azobacteroides pseudotrichonymphae genomovar. CFP2

Class: Pyrimidine metabolism. Proteins placed by automatic annotation (unreviewed entries).

Sub-pathway: UDP from UMP (UMPK route)
Step 1 of 1: UMP kinase (EC 2.7.4.22). Genes: pyrH (CFPG_753, B6YS44)
  UMP + ATP = UDP + ADP [RHEA:24400]

Sub-pathway: CTP from UDP
Step 2 of 2: CTP synthase (glutamine hydrolyzing) (EC 6.3.4.2). Genes: pyrG (CFPG_167, B6YQF8)
  UTP + L-glutamine + ATP + H2O = CTP + L-glutamate + ADP + phosphate + 2 H(+) [RHEA:26426]
  L-glutamine + H2O = L-glutamate + NH4(+) [RHEA:15889]
  UTP + NH4(+) + ATP = CTP + ADP + phosphate + 2 H(+) [RHEA:16597]
